Alpha-ribazole biosynthesis in Methyloglobulus morosus KoM1

Class: Nucleoside biosynthesis. Proteins placed by automatic annotation (unreviewed entries).

Sub-pathway: alpha-ribazole from 5,6-dimethylbenzimidazole
Step 1 of 2: nicotinate-nucleotide--dimethylbenzimidazole phosphoribosyltransferase (EC 2.4.2.21). Genes: cobT (MGMO_73c00030, V5BW54)
  5,6-dimethylbenzimidazole + nicotinate beta-D-ribonucleotide = alpha-ribazole 5'-phosphate + nicotinate + H(+) [RHEA:11196]
